A KEGG organism pathway
Organism: Lactobacillus paragasseri (Prokaryotes > Bacteria > Bacilli > Lactobacillus)
The steps and any description are KEGG's general ones. This genome's genes are matched to them by orthology.

## Reaction sequence 1
1) beta-D-Glucose 6-phosphate => D-Glucono-1,5-lactone 6-phosphate. beta-D-Glucose 6-phosphate + NADP+ <=> D-Glucono-1,5-lactone 6-phosphate + NADPH + H+ (R02736, EC 1.1.1.363, 1.1.1.49). Catalysed by glucose-6-phosphate 1-dehydrogenase: zwf (LpgJCM5343_04140). Alternatively: beta-D-Glucose 6-phosphate + NAD+ <=> D-Glucono-1,5-lactone 6-phosphate + NADH + H+ (R10907, EC 1.1.1.363). Catalysed by glucose-6-phosphate 1-dehydrogenase: zwf.
2) D-Glucono-1,5-lactone 6-phosphate => 6-Phospho-D-gluconate. D-Glucono-1,5-lactone 6-phosphate + H2O <=> 6-Phospho-D-gluconate (R02035, EC 3.1.1.31). Catalysed by 6-phosphogluconolactonase: pgl (LpgJCM5343_13470).
3) 6-Phospho-D-gluconate => D-Ribulose 5-phosphate. 6-Phospho-D-gluconate + NADP+ <=> D-Ribulose 5-phosphate + CO2 + NADPH + H+ (R01528, EC 1.1.1.44). Catalysed by 6-phosphogluconate dehydrogenase: gnd (LpgJCM5343_18200). Alternatively: 6-Phospho-D-gluconate + NAD+ <=> D-Ribulose 5-phosphate + CO2 + NADH + H+ (R10221, EC 1.1.1.343). Catalysed by 6-phosphogluconate dehydrogenase: gnd.

## Reaction sequence 2 (genes listed for only part of it)
1) beta-D-Glucose 6-phosphate => D-Glucono-1,5-lactone 6-phosphate. Reaction R02736 (zwf), as in step 1 of reaction sequence 1. Alternatively: Reaction R10907 (zwf), as in step 1 of reaction sequence 1.
2) D-Glucono-1,5-lactone 6-phosphate => 6-Phospho-D-gluconate. Reaction R02035 (pgl), as in step 2 of reaction sequence 1.
3) 6-Phospho-D-gluconate => D-Ribulose 5-phosphate. Reaction R01528 (gnd), as in step 3 of reaction sequence 1. Alternatively: Reaction R10221 (gnd), as in step 3 of reaction sequence 1.
4) D-Ribulose 5-phosphate <=> D-Xylulose 5-phosphate (R01529, EC 5.1.3.1). Catalysed by ribulose-phosphate 3-epimerase: rpe (LpgJCM5343_07190).
5) From the product of step 3: D-Ribulose 5-phosphate <=> D-Ribose 5-phosphate. D-Ribose 5-phosphate <=> D-Ribulose 5-phosphate (R01056, EC 5.3.1.6). Catalysed by ribose 5-phosphate isomerase A: rpiA (LpgJCM5343_05800), rpiA (LpgJCM5343_15220).
6) D-Ribose 5-phosphate + D-Xylulose 5-phosphate <=> Sedoheptulose 7-phosphate + D-Glyceraldehyde 3-phosphate. Reaction R01641. No gene is listed for this step.
7) Sedoheptulose 7-phosphate + D-Glyceraldehyde 3-phosphate <=> D-Erythrose 4-phosphate + D-Fructose 6-phosphate. Reaction R08575. No gene is listed for this step.
8) D-Erythrose 4-phosphate + D-Xylulose 5-phosphate <=> D-Fructose 6-phosphate + D-Glyceraldehyde 3-phosphate. Reaction R01067. No gene is listed for this step.
9) D-Fructose 6-phosphate <=> alpha-D-Glucose 6-phosphate. alpha-D-Glucose 6-phosphate <=> D-Fructose 6-phosphate (R13199, EC 5.3.1.9). Catalysed by glucose-6-phosphate isomerase: pgi (LpgJCM5343_12560).
10) alpha-D-Glucose 6-phosphate <=> beta-D-Glucose 6-phosphate (R02739, EC 5.3.1.9). Catalysed by glucose-6-phosphate isomerase: pgi.

## Reaction sequence 3 (genes listed for only part of it)
1) D-Ribulose 5-phosphate + Formaldehyde <=> D-arabino-Hex-3-ulose 6-phosphate. Reaction R05338. No gene is listed for this step.
2) D-arabino-Hex-3-ulose 6-phosphate <=> D-Fructose 6-phosphate. Reaction R05339. No gene is listed for this step.
3) D-Fructose 6-phosphate => D-Fructose 1,6-bisphosphate. ATP + D-Fructose 6-phosphate <=> ADP + D-Fructose 1,6-bisphosphate (R00756, EC 2.7.1.11). Catalysed by 6-phosphofructokinase 1: pfkA (LpgJCM5343_10880).
4) D-Fructose 1,6-bisphosphate <=> D-Glyceraldehyde 3-phosphate. D-Fructose 1,6-bisphosphate <=> Glycerone phosphate + D-Glyceraldehyde 3-phosphate (R01068, EC 4.1.2.13). Catalysed by fructose-bisphosphate aldolase, class II: fba (LpgJCM5343_04580).

## Further reactions
D-Ribose 5-phosphate <=> 5-Phospho-alpha-D-ribose 1-diphosphate. ATP + D-Ribose 5-phosphate <=> AMP + 5-Phospho-alpha-D-ribose 1-diphosphate (R01049, EC 2.7.6.1). Catalysed by ribose-phosphate pyrophosphokinase: prsA (LpgJCM5343_01000), prsA (LpgJCM5343_02130).
D-Xylulose 5-phosphate => D-Glyceraldehyde 3-phosphate. D-Xylulose 5-phosphate + Orthophosphate <=> Acetyl phosphate + D-Glyceraldehyde 3-phosphate + H2O (R01621, EC 4.1.2.9). Catalysed by xylulose-5-phosphate/fructose-6-phosphate phosphoketolase: xpk (LpgJCM5343_05860).
alpha-D-Glucose 6-phosphate <=> beta-D-Fructose 6-phosphate (R02740, EC 5.3.1.9). Catalysed by glucose-6-phosphate isomerase: pgi.
D-Gluconic acid => 6-Phospho-D-gluconate. ATP + D-Gluconic acid <=> ADP + 6-Phospho-D-gluconate (R01737, EC 2.7.1.12). Catalysed by gluconokinase: gntK (LpgJCM5343_03430).
D-Ribose <=> D-Ribose 5-phosphate. ATP + D-Ribose <=> ADP + D-Ribose 5-phosphate (R01051, EC 2.7.1.15). Catalysed by ribokinase: rbsK (LpgJCM5343_05790).
alpha-D-Ribose 1-phosphate <=> D-Ribose 5-phosphate (R01057, EC 5.4.2.2). Catalysed by phosphoglucomutase: pgm (LpgJCM5343_13170).
2-Deoxy-D-ribose 5-phosphate <=> D-Glyceraldehyde 3-phosphate. 2-Deoxy-D-ribose 5-phosphate <=> D-Glyceraldehyde 3-phosphate + Acetaldehyde (R01066, EC 4.1.2.4). Catalysed by deoxyribose-phosphate aldolase: deoC (LpgJCM5343_14320).
Deoxyribose <=> 2-Deoxy-D-ribose 5-phosphate. 2-Deoxy-D-ribose 5-phosphate + ADP <=> Deoxyribose + ATP (R02750, EC 2.7.1.15). Catalysed by ribokinase: rbsK.

## Compounds on the reference map, across all species
Pyruvate; D-Glucose; D-Fructose 6-phosphate; D-Ribose 5-phosphate; D-Glyceraldehyde 3-phosphate; 5-Phospho-alpha-D-ribose 1-diphosphate; D-Ribose; 3-Phospho-D-glycerate; D-Glucono-1,5-lactone; D-Ribulose 5-phosphate; 2-Dehydro-3-deoxy-D-gluconate; beta-D-Glucose; D-Xylulose 5-phosphate; D-Gluconic acid; D-Glycerate; D-Erythrose 4-phosphate; 6-Phospho-D-gluconate; D-Fructose 1,6-bisphosphate; D-Glyceraldehyde; alpha-D-Ribose 1-phosphate; 2-Phospho-D-glycerate; alpha-D-Glucose 6-phosphate; 2-Deoxy-D-ribose 1-phosphate; 2-Deoxy-D-ribose 5-phosphate; D-Ribose 1,5-bisphosphate; beta-D-Glucose 6-phosphate; D-Ribulose 1,5-bisphosphate; 6-Phospho-2-dehydro-D-gluconate; D-Glucono-1,5-lactone 6-phosphate; Deoxyribose; Sedoheptulose; 2-Amino-2-deoxy-D-gluconate; 2-Dehydro-3-deoxy-6-phospho-D-gluconate; Sedoheptulose 7-phosphate; D-arabino-Hex-3-ulose 6-phosphate; 2-Keto-D-gluconic acid; D-Glucosaminate-6-phosphate

This pathway is Pentose phosphate pathway - Lactobacillus paragasseri.
KEGG pathway lpw00030
Class: Metabolism > Carbohydrate metabolism

The pentose phosphate pathway is a process of glucose turnover that produces NADPH as reducing equivalents and pentoses as essential parts of nucleotides. There are two different phases in the pathway. One is irreversible oxidative phase in which glucose-6P is converted to ribulose-5P by oxidative decarboxylation, and NADPH is generated. The other is reversible non-oxidative phase in which phosphorylated sugars are interconverted to generate xylulose-5P, ribulose-5P, and ribose-5P. Phosphoribosyl pyrophosphate (PRPP) formed from ribose-5P is an activated compound used in the biosynthesis of histidine and purine/pyrimidine nucleotides. This pathway map also shows the Entner-Doudoroff pathway where 6-P-gluconate is dehydrated and then cleaved into pyruvate and glyceraldehyde-3P.

## Modules complete in this genome
PRPP biosynthesis, ribose-5P => PRPP (M00005)
Pentose phosphate pathway, oxidative phase, glucose-6P => ribulose-5P (M00006)

## Related pathways
Glycolysis / Gluconeogenesis; Pentose and glucuronate interconversions; Galactose metabolism; Purine metabolism; Pyrimidine metabolism; Glyoxylate and dicarboxylate metabolism; Vitamin B6 metabolism
